A KEGG organism pathway
Organism: Citrobacter sp. TSA-1 (Prokaryotes > Bacteria > Enterobacteria > Citrobacter)
Genes are placed on KEGG's reference pathway by orthology. The organism may not use every step.

Genes
ligB (HF677_000415): NAD-dependent DNA ligase LigB [K01972; EC 6.5.1.2]
ligA (HF677_006945): NAD-dependent DNA ligase LigA [K01972; EC 6.5.1.2]
polA (HF677_023060): DNA polymerase I [K02335; EC 2.7.7.7]
uvrD (HF677_024500): DNA helicase II [K03657; EC 5.6.2.4]
uvrA (HF677_022000): excinuclease ABC subunit UvrA [K03701]
uvrB (HF677_015860): excinuclease ABC subunit B [K03702]
uvrC (HF677_009740): excinuclease ABC subunit UvrC [K03703]
mfd (HF677_014320): transcription-repair coupling factor [K03723; EC 5.6.2.4]

Name of this pathway: Nucleotide excision repair - Citrobacter sp. TSA-1
KEGG pathway cib03420
Class: Genetic Information Processing > Replication and repair
